Staphylococcus chromogenes IVB6199

Carbohydrate-active enzymes of this genome, by CAZy family (locus or protein name [GenBank protein]).
Taxonomy ID: 46126
Lineage: cellular organisms; Bacteria; Bacillati; Bacillota; Bacilli; Caryophanales; Staphylococcaceae; Staphylococcus
Glycoside Hydrolases (GH) in 14 proteins; GlycosylTransferases (GT) in 23 proteins; Carbohydrate Esterases (CE) in 1 proteins; Carbohydrate-Binding Modules (CBM) in 3 proteins

GH1 (1): MUA20_02905 (LacG) [UXS76047.1]
GH13 (2): MUA20_08990 [UXS75111.1]; MUA20_10815 [UXS75427.1]
GH19 (1): MUA20_08365 (fragment) [UXS74998.1]
GH32 (1): MUA20_03635 [UXS76170.1]
GH73 (5): MUA20_00370 [UXS75594.1]; MUA20_01315 [UXS75760.1]; MUA20_05100 [UXS76410.1]; MUA20_08395 [UXS75004.1]; MUA20_02480 [UXS75965.1]
GH170 (1): MUA20_02430 [UXS75956.1]
GHnc (3): MUA20_03920 [UXS76222.1]; MUA20_04905 [UXS76373.1]; MUA20_01600 [UXS75809.1]
GT2 (6): MUA20_01370 [UXS75771.1]; MUA20_00295 [UXS75583.1]; MUA20_08345 [UXS74994.1]; MUA20_01380 [UXS75773.1]; MUA20_00190 (fragment) [UXS75564.1]; MUA20_09615 [UXS75225.1]
GT4 (7): MUA20_08315 [UXS74988.1]; MUA20_00695 (GtfA) [UXS75651.1]; MUA20_06540 (BshA) [UXS74659.1]; MUA20_02155 [UXS75909.1]; MUA20_09645 [UXS75231.1]; MUA20_01375 [UXS75772.1]; MUA20_08330 [UXS74991.1]
GT8 (2): MUA20_00700 (GtfB) (fragment) [UXS75652.1]; MUA20_00705 (fragment) [UXS75653.1]
GT26 (1): MUA20_09930 [UXS76610.1]
GT28 (2): MUA20_08610 [UXS75043.1]; MUA20_06700 [UXS74688.1]
GT51 (3): MUA20_06580 [UXS74667.1]; MUA20_05300 [UXS76569.1]; MUA20_04135 (SgtB) [UXS76264.1]
GT119 (2): MUA20_08030 [UXS74935.1]; MUA20_03430 [UXS76136.1]
CE9 (1): MUA20_04395 (NagA) [UXS76282.1]
CBM50 (1): MUA20_06440 (EbpS) [UXS74641.1]
CBM50+CBM50 (1): MUA20_09810 [UXS75262.1]
CBM50+CBM50+CBM50 (1): MUA20_10885 [UXS75440.1]